Polypeptide chain elongation in Cribrihabitans marinus

Class: Protein biosynthesis. Proteins placed by automatic annotation (unreviewed entries).

Other members. Genes: efp (SAMN05444007_102239, A0A1H6T3H0)
